Organism: Setaria italica
Source: MapMan bin assignment (PLAZA 5.0)

Genes assigned to this bin (1):
- Seita.4G008900

MapMan bin: Protein modification > glycosylation > N-linked glycosylation > oligosaccharyl transferase (OST) complex > component OST2
Identifier: 18.1.1.5.2
Parent bin: Protein modification > glycosylation > N-linked glycosylation > oligosaccharyl transferase (OST) complex
